7,8-dihydroneopterin triphosphate biosynthesis in Stappia albiluteola

Class: Cofactor biosynthesis. Proteins placed by automatic annotation (unreviewed entries).

Sub-pathway: 7,8-dihydroneopterin triphosphate from GTP
Step 1 of 1: GTP cyclohydrolase I (EC 3.5.4.16). Genes: folE (H2509_10800, A0A839ADK0)
  GTP + H2O = 7,8-dihydroneopterin 3'-triphosphate + formate + H(+) [RHEA:17473]
